A KEGG organism pathway
Organism: Felis catus (domestic cat) (Eukaryotes > Animals > Mammals > Carnivora)
Projected from a reference pathway through KEGG orthologs, so not all of it need apply to this organism.

Reaction sequence 1:
Step 1: [Protein]-L-serine => (Xyl)1 (Ser)1. UDP-D-xylose + [Protein]-L-serine <=> UDP + G00154 (R05925, EC 2.4.2.26). Catalysed by protein xylosyltransferase: XYLT1 (101096940), XYLT2 (101099511).
Step 2: (Xyl)1 (Ser)1 => (Gal)1 (Xyl)1 (Ser)1. UDP-D-galactose + G00154 <=> UDP + G00155 (R05926, EC 2.4.1.133). Catalysed by xylosylprotein 4-beta-galactosyltransferase: B4GALT7 (101099172).
Step 3: (Gal)1 (Xyl)1 (Ser)1 => (Gal)2 (Xyl)1 (Ser)1. UDP-D-galactose + G00155 <=> UDP + G00156 (R05927, EC 2.4.1.134). Catalysed by galactosylxylosylprotein 3-beta-galactosyltransferase: B3GALT6 (105259949).
Step 4: (Gal)2 (Xyl)1 (Ser)1 => (Gal)2 (GlcA)1 (Xyl)1 (Ser)1. UDP-D-glucuronate + G00156 <=> UDP + G00157 (R05928, EC 2.4.1.135). Catalysed by galactosylgalactosylxylosylprotein 3-beta-glucuronosyltransferase 3: B3GAT3 (101089044).

Reaction sequence 2:
Step 1: (Gal)2 (GlcA)1 (Xyl)1 (Ser)1 => (Gal)2 (GlcA)1 (GlcNAc)1 (Xyl)1 (Ser)1. UDP-N-acetyl-D-glucosamine + G00157 <=> UDP + G00162 (R05930, EC 2.4.1.223). Catalysed by alpha-1,4-N-acetylglucosaminyltransferase EXTL2: EXTL2 (101089128); alpha-1,4-N-acetylglucosaminyltransferase EXTL3: EXTL3 (101095491).
Step 2: (Gal)2 (GlcA)1 (GlcNAc)1 (Xyl)1 (Ser)1 => (Gal)2 (GlcA)2 (GlcNAc)1 (Xyl)1 (Ser)1. UDP-D-glucuronate + G00162 <=> UDP + G00163 (R05935, EC 2.4.1.225). Catalysed by glucuronyl/N-acetylglucosaminyl transferase EXT1: EXT1 (101081362); glucuronyl/N-acetylglucosaminyl transferase EXT2: EXT2 (101083620).
Step 3: (Gal)2 (GlcA)2 (GlcNAc)1 (Xyl)1 (Ser)1 => (Gal)2 (GlcA)2 (GlcNAc)2 (Xyl)1 (Ser)1. UDP-N-acetyl-D-glucosamine + G00163 <=> UDP + G00164 (R05936, EC 2.4.1.224). Catalysed by alpha-1,4-N-acetylglucosaminyltransferase EXTL1: EXTL1 (101083693); alpha-1,4-N-acetylglucosaminyltransferase EXTL3: EXTL3.

Further reactions:
* G00164 + UDP-D-glucuronate <=> G00165 + UDP (R10138, EC 2.4.1.225). Catalysed by glucuronyl/N-acetylglucosaminyl transferase EXT1: EXT1; glucuronyl/N-acetylglucosaminyl transferase EXT2: EXT2.
* G00165 + UDP-N-acetyl-D-glucosamine <=> G13062 + UDP (R10139, EC 2.4.1.224). Catalysed by glucuronyl/N-acetylglucosaminyl transferase EXT1: EXT1; glucuronyl/N-acetylglucosaminyl transferase EXT2: EXT2.

Other genes on the map:
* NDST1 (101083399): LOW QUALITY PROTEIN: bifunctional heparan sulfate N-deacetylase/N-sulfotransferase 1 [K02576; EC 3.5.1.-, 2.8.2.8]
* NDST2 (101088957): bifunctional heparan sulfate N-deacetylase/N-sulfotransferase 2 isoform X1 [K02577; EC 3.5.1.-, 2.8.2.8]
* NDST3 (101095009): bifunctional heparan sulfate N-deacetylase/N-sulfotransferase 3 isoform X1 [K02578; EC 3.5.1.-, 2.8.2.8]
* NDST4 (101097478): bifunctional heparan sulfate N-deacetylase/N-sulfotransferase 4 isoform X1 [K02579; EC 3.5.1.-, 2.8.2.8]
* GLCE (101095983): D-glucuronyl C5-epimerase [K01793; EC 5.1.3.17]
* HS2ST1 (101080559): heparan sulfate 2-O-sulfotransferase 1 isoform X2 [K02513; EC 2.8.2.-]
* HS6ST1 (101091388): heparan-sulfate 6-O-sulfotransferase 1 [K02514; EC 2.8.2.-]
* HS6ST2 (105259675): heparan-sulfate 6-O-sulfotransferase 2 isoform X1 [K08102; EC 2.8.2.-]
* HS6ST3 (101099678): heparan-sulfate 6-O-sulfotransferase 3 [K08103; EC 2.8.2.-]
* HS3ST1 (101090103): heparan sulfate glucosamine 3-O-sulfotransferase 1 [K01024; EC 2.8.2.23]
* HS3ST2 (101090732): heparan sulfate glucosamine 3-O-sulfotransferase 2 [K07808; EC 2.8.2.29]
* 101091978: heparan sulfate glucosamine 3-O-sulfotransferase 3B1 [K07809; EC 2.8.2.30]
* HS3ST3A1 (101087432): heparan sulfate glucosamine 3-O-sulfotransferase 3A1 [K07809; EC 2.8.2.30]
* HS3ST5 (101088412): heparan sulfate glucosamine 3-O-sulfotransferase 5 [K08104; EC 2.8.2.23]

The pathway described above: Glycosaminoglycan biosynthesis - heparan sulfate / heparin - Felis catus (domestic cat)
KEGG pathway fca00534
Class: Metabolism > Glycan biosynthesis and metabolism

Heparan sulfate (HS) and heparin (Hep) are glycosaminoglycans with repeating disaccharide units that consist of alternating residues of alpha-D-glucosamine (GlcN) and uronic acid, the latter being either beta-D-glucuronic acid (GlcA) or alpha-L-iduronic acid (IdoA). In these sugar residues, sulfation modification may be performed at various positions. Structural studies show that Hep possesses a higher degree of sulfation than HS. The biosynthesis of HS/Hep occurs with the addition of the first GlcNAc residue by EXTL3 glycosyltransferase after completion of tetrasaccharide linkage region attached to serine residue of a core protein. The chain polymeraization is then catalyzed by EXT1 and EXT2 transferases. As the chain polymerizes, HS/Hep undergoes a series of modification reactions including N-deacetylation, N-sulfation, epimerization, and subsequently O-sulfation. As final products of biosynthesis, HS is present in the form of hepran sulfate proteoglycan (HSPG) whereas Hep exists as a sugar chain without a core protein. The proteoglycan families with HS, as well as CS (chondroitin sulfate), DS (dermatan sulfate), and KS (keratan sulfate), are composed of two main types depending on the subcellular locations: cell membrane and extracellular matrix. HS/Hep has been shown to bind to a variety of molecules, such as growth factors, chemokines, morphogens, and extracellular matrix components.

Modules complete in this genome:
* Glycosaminoglycan biosynthesis, linkage tetrasaccharide (M00057)
* Glycosaminoglycan biosynthesis, heparan sulfate backbone (M00059)
